Organism: Rattus rattus
Source: Rat Genome Database Pathway Ontology annotations
Evidence codes: ISO sequence orthology

Genes annotated directly: ISO from SMPDB (52):
- Kcnj2 (potassium inwardly rectifying channel subfamily J member 2)
- Abcc9 (ATP binding cassette subfamily C member 9)
- Cacna1c (calcium voltage-gated channel subunit alpha1 C)
- Dlg1 (discs large MAGUK scaffold protein 1)
- Kcnk1 (potassium two pore domain channel subfamily K member 1)
- Kcnd3 (potassium voltage-gated channel subfamily D member 3)
- Tnni2 (troponin I2, fast skeletal type)
- Agtr1 (angiotensin II receptor type 1)
- Fxyd2 (FXYD domain containing ion transport regulator 2)
- Kcne1 (potassium voltage-gated channel subfamily E regulatory subunit 1)
- Kcnj5 (potassium inwardly rectifying channel subfamily J member 5)
- Abcc8 (ATP binding cassette subfamily C member 8)
- Tpm1 (tropomyosin 1)
- Atp1b3 (ATPase Na+/K+ transporting subunit beta 3)
- Adrb1 (adrenoceptor beta 1)
- Kcnj8 (potassium inwardly rectifying channel subfamily J member 8)
- Slc8a1 (solute carrier family 8 member A1)
- Kcnj3 (potassium inwardly rectifying channel subfamily J member 3)
- Tnnt1 (troponin T1, slow skeletal type)
- Sntb1 (syntrophin beta 1)
- Atp1b2 (ATPase Na+/K+ transporting subunit beta 2)
- Cacna2d2 (calcium voltage-gated channel auxiliary subunit alpha2delta 2)
- Itpr1 (inositol 1,4,5-trisphosphate receptor type 1)
- Ryr2 (ryanodine receptor 2)
- Cacnb1 (calcium voltage-gated channel auxiliary subunit beta 1)
- Kcnj11 (potassium inwardly rectifying channel subfamily J member 11)
- Tnni3 (troponin I3, cardiac type)
- Chrm2 (cholinergic receptor muscarinic 2)
- Kcnh2 (potassium voltage-gated channel subfamily H member 2)
- Atp1b4 (ATPase Na+/K+ transporting family member beta 4)
- Kcna5 (potassium voltage-gated channel subfamily A member 5)
- Atp2a2 (ATPase sarcoplasmic/endoplasmic reticulum Ca2+ transporting 2)
- Tnnc1 (troponin C1, slow skeletal and cardiac type)
- Atp1a3 (ATPase Na+/K+ transporting subunit alpha 3)
- Sntb2 (syntrophin beta 2)
- Mylk (myosin light chain kinase)
- Hcn4 (hyperpolarization activated cyclic nucleotide gated potassium channel 4)
- Prkaca (protein kinase cAMP-activated catalytic subunit alpha)
- Cacna1h (calcium voltage-gated channel subunit alpha1 H)
- Pln (phospholamban)
- Tnnc2 (troponin C2, fast skeletal type)
- Prkar1a (protein kinase cAMP-dependent type I regulatory subunit alpha)
- Atp1a1 (ATPase Na+/K+ transporting subunit alpha 1)
- Cacna1g (calcium voltage-gated channel subunit alpha1 G)
- Tpm2 (tropomyosin 2)
- Scn5a (sodium voltage-gated channel alpha subunit 5)
- Kcne2 (potassium voltage-gated channel subfamily E regulatory subunit 2)
- Plcb1 (phospholipase C beta 1)
- Snta1 (syntrophin alpha 1)
- Atp1b1 (ATPase Na+/K+ transporting subunit beta 1)
- Tnnt3 (troponin T3, fast skeletal type)
- Kcnip2 (potassium voltage-gated channel interacting protein 2)

Pathway: nebivolol pharmacodynamics pathway
The pathway of nebivolol-target interaction and of the biochemical or physiological responses to drug. The drug is a selective antagonist of beta adrenergic type 1 receptor. Genetic variations can cause differences in the response of the organism to the drug.
Identifier: PW:0001912
Parent terms: is a nebivolol drug pathway
